Nitrogen metabolism in Aneurinibacillus migulanus DSM 2895
Subsystem of EMBL GEMs Aneurinibacillus migulanus DSM 2895, a genome-scale metabolic model of Aneurinibacillus migulanus DSM 2895. It holds 6 reactions and 4 genes.
The model file names no subsystems; reactions are grouped by the subsystem or pathway that their identifiers have in BiGG, VMH, KEGG or MetaCyc, so a group may be only a fragment of its pathway.

- Allantoin + H2O => Allantoate + H+ in the cytosol. Allantoinase (EC 3.5.2.5), encoded by AF333_RS19700.
- H+ + Nitrous oxide + Nicotinamide adenine dinucleotide - reduced => H2O + Nicotinamide adenine dinucleotide + Nitrogen in the cytosol. Nitrous oxide reductase (nadh) (EC 1.7.99.6), encoded by hcp.
- 8 H+ + Nitrite + 6 Reduced ferredoxin => 2 H2O + Ammonium + 6 Oxidized ferredoxin in the cytosol. Ferredoxin-Nitrite Reductase (EC 1.7.7.1), encoded by AF333_RS30745.
- 3 Ubiquinol-8 [cytosol] + 2 H+ [periplasm] + Nitrite [periplasm] => 3 Ubiquinone-8 [cytosol] + 2 H2O [periplasm] + Ammonium [periplasm]. Nitrite Reductase (Ubiquinole-8, periplasm), no gene assigned.
- 3 Menaquinol 8 [cytosol] + 2 H+ [periplasm] + Nitrite [periplasm] => 3 Menaquinone 8 [cytosol] + 2 H2O [periplasm] + Ammonium [periplasm]. Nitrite Reductase (Menaquinole-8, periplasm), no gene assigned.
- 2 H+ + H2O + (-)-Ureidoglycolate => CO2 + Glyoxylate + 2 Ammonium in the cytosol. Ureidoglycolate hydrolase (EC 3.5.3.19), encoded by AF333_RS14120.